One subsystem of KBase model GCF_000010085.1, a genome-scale metabolic model of Sodalis glossinidius str. 'morsitans': 4 reactions and 5 genes.
The model file names no subsystems; reactions are grouped by the subsystem or pathway that their identifiers have in BiGG, VMH, KEGG or MetaCyc, so a group may be only a fragment of its pathway.

1. 2-phenylacetamide amidohydrolase, EC 3.5.1.4
   H2O + H+ + 2-Phenylacetamide <-> NH3 + PACT  (cytosol)
   Genes: SGP1_RS20430
   KEGG R02540

2. acetaldehyde:NAD+ oxidoreductase (CoA-acetylating), EC 1.2.1.10
   NAD + CoA + Acetaldehyde <-> NADH + Acetyl-CoA + H+  (cytosol)
   Genes: SGP1_RS12045
   KEGG R00228

3. L-Phenylalanine:2-oxoglutarate aminotransferase, EC 2.6.1.1, 2.6.1.5, 2.6.1.57
   2-Oxoglutarate + L-Phenylalanine <-> L-Glutamate + Phenylpyruvate  (cytosol)
   Genes: SGP1_RS19675 or SGP1_RS09665
   KEGG R00694

4. Phenylpyruvate:oxygen oxidoreductase (hydroxylating,decarboxylating), EC 1.13.11.27
   O2 + Phenylpyruvate -> CO2 + 2-Hydroxyphenylacetate  (cytosol)
   Genes: SGP1_RS08165
   KEGG R01372

Subsystem: Phenylalanine metabolism